EMBL GEMs Acidovorax temperans KY4: PHAs Metabolism
Organism: Acidovorax temperans KY4
24 reactions and 2 genes.
The model file names no subsystems; reactions are grouped by the subsystem or pathway that their identifiers have in BiGG, VMH, KEGG or MetaCyc, so a group may be only a fragment of its pathway.

- (R)-3-Hydroxydecanoyl-[acyl-carrier protein] + CoA ⇌ Acyl carrier protein + (R)-Hydroxydecanoyl-CoA in the cytosol. 3 Hydroxyacyl ACPCoA Transacylase, no gene assigned.
- (R)-3-Hydroxydodecanoyl-[acyl-carrier protein] + CoA ⇌ Acyl carrier protein + (R)-3-Hydroxydodecanoyl-CoA in the cytosol. 3 Hydroxyacyl ACPCoA Transacylase, no gene assigned.
- (R)-3-Hydroxytetradecanoyl-[acyl-carrier protein] + CoA ⇌ Acyl carrier protein + (R)-3-hydroxytetradecanoyl-coa in the cytosol. 3 Hydroxyacyl ACPCoA Transacylase, no gene assigned.
- (R)-3-Hydroxyhexanoyl-[acyl-carrier protein] + CoA ⇌ Acyl carrier protein + (R)-Hydroxyhexanoyl-CoA in the cytosol. 3 Hydroxyacyl ACPCoA Transacylase, no gene assigned.
- (R)-3-Hydroxyoctanoyl-[acyl-carrier protein] + CoA ⇌ Acyl carrier protein + (R)-Hydroxyoctanoyl-CoA in the cytosol. 3 Hydroxyacyl ACPCoA Transacylase, no gene assigned.
- (R)-Hydroxyoctanoyl-CoA + Medium-chain length Polyhydroxyalkanoate growing. → CoA + C8:0-Medium-chain length Polyhydroxyalkanoate. in the cytosol. PHAPC80, encoded by WP_044402869.1.
- CoA + C8:0-Medium-chain length Polyhydroxyalkanoate. → (R)-Hydroxyoctanoyl-CoA + Medium-chain length Polyhydroxyalkanoate growing. in the cytosol. DPHAPC80, no gene assigned.
- 3-Oxooctanoyl-CoA + H+ + NADPH ⇌ NADP+ + (R)-Hydroxyoctanoyl-CoA in the cytosol. 3R  3 Hydroxyacyl CoANADP oxidoreductase (EC 1.1.1.36), encoded by WP_044397885.1.
- (R)-Hydroxydecanoyl-CoA + Medium-chain length Polyhydroxyalkanoate growing. → CoA + C10:0-Medium-chain length Polyhydroxyalkanoate. in the cytosol. PHAPC100, encoded by WP_044402869.1.
- CoA + C10:0-Medium-chain length Polyhydroxyalkanoate. → (R)-Hydroxydecanoyl-CoA + Medium-chain length Polyhydroxyalkanoate growing. in the cytosol. DPHAPC100, no gene assigned.
- 3-Oxodecanoyl-CoA + H+ + NADPH ⇌ NADP+ + (R)-Hydroxydecanoyl-CoA in the cytosol. 3R  3 Hydroxyacyl CoANADP oxidoreductase (EC 1.1.1.36), encoded by WP_044397885.1.
- (R)-3-Hydroxydodecanoyl-CoA + Medium-chain length Polyhydroxyalkanoate growing. → CoA + C12:0-Medium-chain length Polyhydroxyalkanoate. in the cytosol. PHAPC120, encoded by WP_044402869.1.
- CoA + C12:0-Medium-chain length Polyhydroxyalkanoate. → (R)-3-Hydroxydodecanoyl-CoA + Medium-chain length Polyhydroxyalkanoate growing. in the cytosol. DPHAPC120, no gene assigned.
- 3-Oxododecanoyl-CoA + H+ + NADPH ⇌ NADP+ + (R)-3-Hydroxydodecanoyl-CoA in the cytosol. R  Hydroxyacyl CoANADP oxidoreductase, encoded by WP_044397885.1.
- (R)-Hydroxydodecanoyl-5-en-CoA + Medium-chain length Polyhydroxyalkanoate growing. → CoA + C12:1-Medium-chain length Polyhydroxyalkanoate. in the cytosol. PHAPC121, encoded by WP_044402869.1.
- CoA + C12:1-Medium-chain length Polyhydroxyalkanoate. → (R)-Hydroxydodecanoyl-5-en-CoA + Medium-chain length Polyhydroxyalkanoate growing. in the cytosol. DPHAPC121, no gene assigned.
- (R)-3-hydroxytetradecanoyl-coa + Medium-chain length Polyhydroxyalkanoate growing. → CoA + C14:0-Medium-chain length Polyhydroxyalkanoate. in the cytosol. PHAPC140, encoded by WP_044402869.1.
- CoA + C14:0-Medium-chain length Polyhydroxyalkanoate. → (R)-3-hydroxytetradecanoyl-coa + Medium-chain length Polyhydroxyalkanoate growing. in the cytosol. DPHAPC140, no gene assigned.
- 3-Oxotetradecanoyl-CoA + H+ + NADPH ⇌ NADP+ + (R)-3-hydroxytetradecanoyl-coa in the cytosol. 3R  3 Hydroxyacyl CoANADP oxidoreductase (EC 1.1.1.36), encoded by WP_044397885.1.
- (R)-3-hydroxy-cis-myristol-7-eoyl-CoA + Medium-chain length Polyhydroxyalkanoate growing. → CoA + C14:1-Medium-chain length Polyhydroxyalkanoate. in the cytosol. PHAPC141, encoded by WP_044402869.1.
- CoA + C14:1-Medium-chain length Polyhydroxyalkanoate. → (R)-3-hydroxy-cis-myristol-7-eoyl-CoA + Medium-chain length Polyhydroxyalkanoate growing. in the cytosol. DPHAPC141, no gene assigned.
- (R)-Hydroxyhexanoyl-CoA + Medium-chain length Polyhydroxyalkanoate growing. → CoA + C6:0-Medium-chain length Polyhydroxyalkanoate in the cytosol. PHAPC60, encoded by WP_044402869.1.
- CoA + C6:0-Medium-chain length Polyhydroxyalkanoate → (R)-Hydroxyhexanoyl-CoA + Medium-chain length Polyhydroxyalkanoate growing. in the cytosol. DPHAPC60, no gene assigned.
- 3-Oxohexanoyl-CoA + H+ + NADPH ⇌ NADP+ + (R)-Hydroxyhexanoyl-CoA in the cytosol. 3R  3 Hydroxyacyl CoANADP oxidoreductase (EC 1.1.1.36), encoded by WP_044397885.1.